XMP biosynthesis via salvage pathway in Lysinibacillus macroides

Class: Purine metabolism. Proteins placed by automatic annotation (unreviewed entries).

Sub-pathway: XMP from xanthine
Step 1 of 1: xanthine phosphoribosyltransferase (EC 2.4.2.22). Genes: xpt (ADM90_01945, A0A0M9DM49)
  XMP + diphosphate = xanthine + 5-phospho-alpha-D-ribose 1-diphosphate [RHEA:10800]
